Glycolysis / Gluconeogenesis in Halomonas aestuarii Hb3
Subsystem of EMBL GEMs Halomonas aestuarii Hb3, a genome-scale metabolic model of Halomonas aestuarii Hb3. It holds 14 reactions and 25 genes.
The model file names no subsystems; reactions are grouped by the subsystem or pathway that their identifiers have in BiGG, VMH, KEGG or MetaCyc, so a group may be only a fragment of its pathway.

- D-Glycerate 2-phosphate ⇌ H2O + Phosphoenolpyruvate in the cytosol. Enolase (EC 4.2.1.11), encoded by WP_071944270.1.
- ADP + H+ + Phosphoenolpyruvate → ATP + Pyruvate in the cytosol. Pyruvate kinase (EC 2.7.1.40), encoded by WP_071942236.1 or WP_071943595.1 or WP_071946547.1.
- CoA + NAD+ + Pyruvate → Acetyl-CoA + CO2 + NADH in the cytosol. Pyruvate dehydrogenase (EC 2.3.1.12), encoded by (WP_071944413.1 and WP_071944552.1 and WP_071944554.1) or (WP_071944552.1 and WP_071944554.1 and WP_071945121.1) or (WP_071945178.1 and WP_071945986.1 and WP_083582213.1).
- CoA + Pyruvate + 2 Oxidized ferredoxin → Acetyl-CoA + CO2 + H+ + 2 Reduced ferredoxin in the cytosol. Pyruvate-ferredoxin oxidoreductase (EC 1.2.7.1, 1.2.7.11), no gene assigned.
- ATP + H2O + Pyruvate → AMP + 2 H+ + Phosphoenolpyruvate + Phosphate in the cytosol. Phosphoenolpyruvate synthase (EC 2.7.9.2), encoded by WP_071941490.1 or WP_071941649.1.
- D-Fructose 1,6-bisphosphate ⇌ Dihydroxyacetone phosphate + Glyceraldehyde 3-phosphate in the cytosol. Fructose-bisphosphate aldolase (EC 4.1.2.13), encoded by WP_071942860.1 or WP_071942866.1.
- Dihydroxyacetone phosphate ⇌ Glyceraldehyde 3-phosphate in the cytosol. Triose-phosphate isomerase (EC 5.3.1.1), encoded by WP_071943652.1.
- Glyceraldehyde 3-phosphate + NAD+ + Phosphate ⇌ 3-Phospho-D-glyceroyl phosphate + H+ + NADH in the cytosol. Glyceraldehyde-3-phosphate dehydrogenase (EC 1.2.1.59), encoded by WP_071943597.1 or WP_071945419.1 or WP_071945602.1.
- 3-Phospho-D-glyceroyl phosphate + H+ + NADPH → Glyceraldehyde 3-phosphate + NADP+ + Phosphate in the cytosol. Glyceraldehyde-3-phosphate dehydrogenase (NAD(P)+) (phosphorylating) (EC 1.2.1.59), encoded by WP_071945419.1.
- 3-Phospho-D-glycerate + ATP ⇌ 3-Phospho-D-glyceroyl phosphate + ADP in the cytosol. Phosphoglycerate kinase (EC 2.7.2.3), encoded by WP_071942864.1.
- NAD+ + Dihydrolipolprotein → H+ + NADH + Lipoylprotein in the cytosol. Glycine-cleavage complex (EC 1.8.1.4), encoded by WP_071945178.1.
- ATP + D-Glucose → ADP + D-Glucose 6-phosphate + H+ in the cytosol. Hexokinase (D-glucose:ATP) (EC 2.7.1.2), encoded by WP_071942150.1.
- D-Glucose 6-phosphate ⇌ D-Fructose 6-phosphate in the cytosol. Glucose-6-phosphate isomerase (EC 5.3.1.9), encoded by WP_071942048.1 or WP_071943591.1.
- D-Glycerate 2-phosphate ⇌ 3-Phospho-D-glycerate in the cytosol. Phosphoglycerate mutase (EC 5.4.2.12), encoded by WP_071945630.1 or WP_071946759.1.